Tricarboxylic acid cycle and glyoxylate/dicarboxylate metabolism in Haemonchus contortus
Subsystem of L4m_c (haecon-GEM), a genome-scale metabolic model of Haemonchus contortus. It holds 5 reactions and 11 genes.

1. (S)-malate hydro-lyase (fumarate-forming), EC 4.2.1.2
   malate => fumarate + H2O  (cytosol)
   Genes: V3C99_002878

2. Succinate:CoA ligase (GDP-forming), EC 6.2.1.4
   CoA + GTP + succinate <=> GDP + Pi + succinyl-CoA  (mitochondria)
   Genes: ((V3C99_000877 or V3C99_007948) and V3C99_009232) or ((V3C99_000877 or V3C99_007948) and V3C99_010971)

3. Succinate:CoA ligase (ADP-forming), EC 6.2.1.5
   ADP + Pi + succinyl-CoA <=> ATP + CoA + succinate  (mitochondria)
   Genes: ((V3C99_000877 or V3C99_007948) and V3C99_009232) or ((V3C99_000877 or V3C99_007948) and V3C99_010971)

4. succinate:quinone oxidoreductase, EC 1.3.5.1
   succinate + ubiquinone => fumarate + ubiquinol  (mitochondria)
   Genes: (V3C99_012920 or V3C99_012922 or V3C99_013149) and V3C99_000883 and V3C99_011898 and V3C99_019186

5. (S)-malate hydro-lyase (fumarate-forming), EC 4.2.1.2
   fumarate + H2O => malate  (mitochondria)
   Genes: V3C99_002878

Genes: V3C99_000877, V3C99_007948, V3C99_009232, V3C99_010971, V3C99_002878, V3C99_012920, V3C99_012922, V3C99_013149, V3C99_000883, V3C99_011898, V3C99_019186